One subsystem of Gut microbiome atlas model msp_1479, a genome-scale metabolic model of unclassified Clostridium (metagenomic species pangenome msp_1479): 3 reactions.
The model file names no subsystems; reactions are grouped by the subsystem or pathway that their identifiers have in BiGG, VMH, KEGG or MetaCyc, so a group may be only a fragment of its pathway.

1. L-Aspartate 1-carboxy-lyase, EC 4.1.1.11, 4.1.1.15
   L-Aspartate + H+ -> CO2 + beta-Alanine  (cytosol)

2. (R)-Pantoate:beta-alanine ligase (AMP-forming), EC 6.3.2.1
   ATP + beta-Alanine + Pantoate -> PPi + AMP + PAN  (cytosol)

3. beta-Aminopropion aldehyde:NAD+ oxidoreductase, EC 1.2.1.3
   H2O + NAD + 3-Aminopropanal -> NADH + 2 H+ + beta-Alanine  (cytosol)

Subsystem: beta-Alanine metabolism